MAPK signaling pathway - yeast in Schizosaccharomyces pombe
Subsystem of Schizosaccharomyces_pombe (Yeast-Species-GEMs, models), a genome-scale metabolic model of Schizosaccharomyces pombe. It holds 29 reactions and 13 genes.

1. 1,3-beta-glucan synthase, EC 2.4.1.34
   UDP-D-glucose [cytoplasm] → (1->3)-beta-D-glucan [cell envelope] + H+ [cytoplasm] + UDP [cytoplasm]
   Genes: (BGS3_SCHPO and ELOH1_SCHPO) or (BGS2_SCHPO and ELOH1_SCHPO) or (BGS4_SCHPO and ELOH1_SCHPO) or (BGS1_SCHPO and ELOH1_SCHPO) or BGS3_SCHPO or BGS2_SCHPO or BGS4_SCHPO or BGS1_SCHPO

2. catalase, EC 1.11.1.6
   2 hydrogen peroxide → 2 H2O + oxygen  (peroxisome)
   Genes: CATA_SCHPO

3. glycerol-3-phosphate dehydrogenase (NAD), EC 1.1.1.8
   dihydroxyacetone phosphate + H+ + NADH → glycerol 3-phosphate + NAD  (cytoplasm)
   Genes: GPD1_SCHPO or GPD2_SCHPO

4. glycerol-3-phosphate dehydrogenase (NAD), EC 1.1.1.8
   dihydroxyacetone phosphate + H+ + NADH → glycerol 3-phosphate + NAD  (mitochondrion)
   Genes: GPD1_SCHPO or GPD2_SCHPO

5. L-lactaldehyde:NADP+ 1-oxidoreductase, EC 1.1.1.-, 1.1.1.21, 1.1.1.265, 1.1.1.283
   H+ + methylglyoxal + NADPH → (S)-lactaldehyde + NADP(+)  (cytoplasm)
   Genes: YAUB_SCHPO or YKJ7_SCHPO

6. phosphatidylinositol 4-kinase (1-16:0, 2-16:1), cell envelope, EC 2.7.1.67
   ATP + 1-phosphatidyl-1D-myo-inositol (1-16:0, 2-16:1) → H+ + ADP + 1-phosphatidyl-1D-myo-inositol 4-phosphate (1-16:0, 2-16:1)  (cell envelope)
   Genes: LSB6_SCHPO or STT4_SCHPO

7. PI 4-P 5-kinase (1-16:0, 2-16:1), cell envelope, EC 2.7.1.68
   ATP + 1-phosphatidyl-1D-myo-inositol 4-phosphate (1-16:0, 2-16:1) → H+ + ADP + 1-phosphatidyl-1D-myo-inositol 4,5-bisphosphate (1-16:0, 2-16:1)  (cell envelope)
   Genes: ITS3_SCHPO

8. phosphatidylinositol 4-kinase (1-16:1, 2-16:1), cell envelope, EC 2.7.1.67
   ATP + 1-phosphatidyl-1D-myo-inositol (1-16:1, 2-16:1) → H+ + ADP + 1-phosphatidyl-1D-myo-inositol 4-phosphate (1-16:1, 2-16:1)  (cell envelope)
   Genes: LSB6_SCHPO or STT4_SCHPO

9. PI 4-P 5-kinase (1-16:1, 2-16:1), cell envelope, EC 2.7.1.68
   ATP + 1-phosphatidyl-1D-myo-inositol 4-phosphate (1-16:1, 2-16:1) → H+ + ADP + 1-phosphatidyl-1D-myo-inositol 4,5-bisphosphate (1-16:1, 2-16:1)  (cell envelope)
   Genes: ITS3_SCHPO

10. phosphatidylinositol 4-kinase (1-18:0, 2-16:1), cell envelope, EC 2.7.1.67
   ATP + 1-phosphatidyl-1D-myo-inositol (1-18:0, 2-16:1) → H+ + ADP + 1-phosphatidyl-1D-myo-inositol 4-phosphate (1-18:0, 2-16:1)  (cell envelope)
   Genes: LSB6_SCHPO or STT4_SCHPO

11. PI 4-P 5-kinase (1-18:0, 2-16:1), cell envelope, EC 2.7.1.68
   ATP + 1-phosphatidyl-1D-myo-inositol 4-phosphate (1-18:0, 2-16:1) → H+ + ADP + 1-phosphatidyl-1D-myo-inositol 4,5-bisphosphate (1-18:0, 2-16:1)  (cell envelope)
   Genes: ITS3_SCHPO

12. phosphatidylinositol 4-kinase (1-18:1, 2-16:1), cell envelope, EC 2.7.1.67
   ATP + 1-phosphatidyl-1D-myo-inositol (1-18:1, 2-16:1) → H+ + ADP + 1-phosphatidyl-1D-myo-inositol 4-phosphate (1-18:1, 2-16:1)  (cell envelope)
   Genes: LSB6_SCHPO or STT4_SCHPO

13. PI 4-P 5-kinase (1-18:1, 2-16:1), cell envelope, EC 2.7.1.68
   ATP + 1-phosphatidyl-1D-myo-inositol 4-phosphate (1-18:1, 2-16:1) → H+ + ADP + 1-phosphatidyl-1D-myo-inositol 4,5-bisphosphate (1-18:1, 2-16:1)  (cell envelope)
   Genes: ITS3_SCHPO

14. phosphatidylinositol 4-kinase (1-16:0, 2-18:1), cell envelope, EC 2.7.1.67
   ATP + 1-phosphatidyl-1D-myo-inositol (1-16:0, 2-18:1) → H+ + ADP + 1-phosphatidyl-1D-myo-inositol 4-phosphate (1-16:0, 2-18:1)  (cell envelope)
   Genes: LSB6_SCHPO or STT4_SCHPO

15. PI 4-P 5-kinase (1-16:0, 2-18:1), cell envelope, EC 2.7.1.68
   ATP + 1-phosphatidyl-1D-myo-inositol 4-phosphate (1-16:0, 2-18:1) → H+ + ADP + 1-phosphatidyl-1D-myo-inositol 4,5-bisphosphate (1-16:0, 2-18:1)  (cell envelope)
   Genes: ITS3_SCHPO

16. phosphatidylinositol 4-kinase (1-16:1, 2-18:1), cell envelope, EC 2.7.1.67
   ATP + 1-phosphatidyl-1D-myo-inositol (1-16:1, 2-18:1) → H+ + ADP + 1-phosphatidyl-1D-myo-inositol 4-phosphate (1-16:1, 2-18:1)  (cell envelope)
   Genes: LSB6_SCHPO or STT4_SCHPO

17. PI 4-P 5-kinase (1-16:1, 2-18:1), cell envelope, EC 2.7.1.68
   ATP + 1-phosphatidyl-1D-myo-inositol 4-phosphate (1-16:1, 2-18:1) → H+ + ADP + 1-phosphatidyl-1D-myo-inositol 4,5-bisphosphate (1-16:1, 2-18:1)  (cell envelope)
   Genes: ITS3_SCHPO

18. phosphatidylinositol 4-kinase (1-18:0, 2-18:1), cell envelope, EC 2.7.1.67
   ATP + 1-phosphatidyl-1D-myo-inositol (1-18:0, 2-18:1) → H+ + ADP + 1-phosphatidyl-1D-myo-inositol 4-phosphate (1-18:0, 2-18:1)  (cell envelope)
   Genes: LSB6_SCHPO or STT4_SCHPO

19. PI 4-P 5-kinase (1-18:0, 2-18:1), cell envelope, EC 2.7.1.68
   ATP + 1-phosphatidyl-1D-myo-inositol 4-phosphate (1-18:0, 2-18:1) → H+ + ADP + 1-phosphatidyl-1D-myo-inositol 4,5-bisphosphate (1-18:0, 2-18:1)  (cell envelope)
   Genes: ITS3_SCHPO

20. phosphatidylinositol 4-kinase (1-18:1, 2-18:1), cell envelope, EC 2.7.1.67
   ATP + 1-phosphatidyl-1D-myo-inositol (1-18:1, 2-18:1) → H+ + ADP + 1-phosphatidyl-1D-myo-inositol 4-phosphate (1-18:1, 2-18:1)  (cell envelope)
   Genes: LSB6_SCHPO or STT4_SCHPO

21. PI 4-P 5-kinase (1-18:1, 2-18:1), cell envelope, EC 2.7.1.68
   ATP + 1-phosphatidyl-1D-myo-inositol 4-phosphate (1-18:1, 2-18:1) → H+ + ADP + 1-phosphatidyl-1D-myo-inositol 4,5-bisphosphate (1-18:1, 2-18:1)  (cell envelope)
   Genes: ITS3_SCHPO

22. PI 4-P 5-kinase (1-16:0, 2-16:1), nucleus, EC 2.7.1.68
   ATP + 1-phosphatidyl-1D-myo-inositol 4-phosphate (1-16:0, 2-16:1) → ADP + H+ + 1-phosphatidyl-1D-myo-inositol 4,5-bisphosphate (1-16:0, 2-16:1)  (nucleus)
   Genes: ITS3_SCHPO

23. PI 4-P 5-kinase (1-16:1, 2-16:1), nucleus, EC 2.7.1.68
   ATP + 1-phosphatidyl-1D-myo-inositol 4-phosphate (1-16:1, 2-16:1) → ADP + H+ + 1-phosphatidyl-1D-myo-inositol 4,5-bisphosphate (1-16:1, 2-16:1)  (nucleus)
   Genes: ITS3_SCHPO

24. PI 4-P 5-kinase (1-18:0, 2-16:1), nucleus, EC 2.7.1.68
   ATP + 1-phosphatidyl-1D-myo-inositol 4-phosphate (1-18:0, 2-16:1) → ADP + H+ + 1-phosphatidyl-1D-myo-inositol 4,5-bisphosphate (1-18:0, 2-16:1)  (nucleus)
   Genes: ITS3_SCHPO

25. PI 4-P 5-kinase (1-18:1, 2-16:1), nucleus, EC 2.7.1.68
   ATP + 1-phosphatidyl-1D-myo-inositol 4-phosphate (1-18:1, 2-16:1) → ADP + H+ + 1-phosphatidyl-1D-myo-inositol 4,5-bisphosphate (1-18:1, 2-16:1)  (nucleus)
   Genes: ITS3_SCHPO

26. PI 4-P 5-kinase (1-16:0, 2-18:1), nucleus, EC 2.7.1.68
   ATP + 1-phosphatidyl-1D-myo-inositol 4-phosphate (1-16:0, 2-18:1) → ADP + H+ + 1-phosphatidyl-1D-myo-inositol 4,5-bisphosphate (1-16:0, 2-18:1)  (nucleus)
   Genes: ITS3_SCHPO

27. PI 4-P 5-kinase (1-16:1, 2-18:1), nucleus, EC 2.7.1.68
   ATP + 1-phosphatidyl-1D-myo-inositol 4-phosphate (1-16:1, 2-18:1) → ADP + H+ + 1-phosphatidyl-1D-myo-inositol 4,5-bisphosphate (1-16:1, 2-18:1)  (nucleus)
   Genes: ITS3_SCHPO

28. PI 4-P 5-kinase (1-18:0, 2-18:1), nucleus, EC 2.7.1.68
   ATP + 1-phosphatidyl-1D-myo-inositol 4-phosphate (1-18:0, 2-18:1) → ADP + H+ + 1-phosphatidyl-1D-myo-inositol 4,5-bisphosphate (1-18:0, 2-18:1)  (nucleus)
   Genes: ITS3_SCHPO

29. PI 4-P 5-kinase (1-18:1, 2-18:1), nucleus, EC 2.7.1.68
   ATP + 1-phosphatidyl-1D-myo-inositol 4-phosphate (1-18:1, 2-18:1) → ADP + H+ + 1-phosphatidyl-1D-myo-inositol 4,5-bisphosphate (1-18:1, 2-18:1)  (nucleus)
   Genes: ITS3_SCHPO